Organism: Lupinus albus
Source: MapMan bin assignment (PLAZA 5.0)

Genes assigned to this bin (1):
- Lalb_Chr05g0215441

MapMan bin: External stimuli response > symbiont > symbiosis signalling pathway > CCaMK-IPD3 kinase complex > component IPD3/CYCLOPS
Identifier: 26.10.1.5.2
Parent bin: External stimuli response > symbiont > symbiosis signalling pathway > CCaMK-IPD3 kinase complex
